A KEGG organism pathway
Organism: Chromobacterium paludis (Prokaryotes > Bacteria > Betaproteobacteria > Chromobacterium)
Derived from the reference map by orthology, which does not show that the pathway is active here.

## Reactions
- 1-Hydroxymethylnaphthalene => 1-Naphthaldehyde. 1-Hydroxymethylnaphthalene + NAD+ <=> 1-Naphthaldehyde + NADH + H+ (R06917, EC 1.1.1.1). Catalysed by acetaldehyde dehydrogenase / alcohol dehydrogenase: adhE (FYK34_01310); alcohol dehydrogenase: yiaY (FYK34_05405).
- (2-Naphthyl)methanol => 2-Naphthaldehyde. (2-Naphthyl)methanol + NAD+ <=> 2-Naphthaldehyde + NADH + H+ (R06927, EC 1.1.1.1). Catalysed by acetaldehyde dehydrogenase / alcohol dehydrogenase: adhE; alcohol dehydrogenase: yiaY.

This pathway is Naphthalene degradation - Chromobacterium paludis.
KEGG pathway chrm00626
Class: Metabolism > Xenobiotics biodegradation and metabolism
